A KEGG organism pathway
Organism: Phalacrocorax carbo (great cormorant) (Eukaryotes > Animals > Birds > other Neoaves)
Derived from the reference map by orthology, which does not show that the pathway is active here.

## Genes
  PSMD3 (104043556): LOW QUALITY PROTEIN: 26S proteasome non-ATPase regulatory subunit 3 [K03033]
  PSMD9 (104051300): 26S proteasome non-ATPase regulatory subunit 9 [K06693]
  PSMD12 (104051493): 26S proteasome non-ATPase regulatory subunit 12 [K03035]
  PSMD11 (104043494): 26S proteasome non-ATPase regulatory subunit 11 [K03036]
  PSMD6 (104045663): LOW QUALITY PROTEIN: 26S proteasome non-ATPase regulatory subunit 6 [K03037]
  PSMD7 (104052013): 26S proteasome non-ATPase regulatory subunit 7 [K03038]
  PSMD13 (104047073): 26S proteasome non-ATPase regulatory subunit 13 [K03039]
  PSMD14 (104045879): 26S proteasome non-ATPase regulatory subunit 14 [K03030]
  SEM1 (104051446): 26S proteasome complex subunit DSS1 [K10881]
  PSMD4 (104051945): 26S proteasome non-ATPase regulatory subunit 4 [K03029]
  PSMD2 (104043105): 26S proteasome non-ATPase regulatory subunit 2 [K03028]
  104053685: 26S proteasome non-ATPase regulatory subunit 1 [K03032]
  ADRM1 (104053642): proteasomal ubiquitin receptor ADRM1 [K06691]
  PSMC2 (104039757): 26S protease regulatory subunit 7 [K03061]
  PSMC1 (104041956): LOW QUALITY PROTEIN: 26S protease regulatory subunit 4 [K03062]
  PSMC6 (104039983): 26S protease regulatory subunit 10B [K03064]
  PSMC3 (104049704): 26S protease regulatory subunit 6A [K03065]
  PSME3 (104040060): proteasome activator complex subunit 3 [K06698]
  PSME4 (104051133): proteasome activator complex subunit 4 [K06699]
  PSMA6 (104043780): proteasome subunit alpha type-6 [K02730; EC 3.4.25.1]
  PSMA2 (104044814): proteasome subunit alpha type-2 [K02726; EC 3.4.25.1]
  PSMA4 (104040133): proteasome subunit alpha type-4 [K02728; EC 3.4.25.1]
  PSMA7 (104043393): proteasome subunit alpha type-7 [K02731; EC 3.4.25.1]
  PSMA5 (104049138): proteasome subunit alpha type-5 [K02729; EC 3.4.25.1]
  PSMA1 (104047982): proteasome subunit alpha type-1 [K02725; EC 3.4.25.1]
  PSMA3 (104050718): proteasome subunit alpha type-3 [K02727; EC 3.4.25.1]
  PSMB7 (104049158): proteasome subunit beta type-7 [K02739; EC 3.4.25.1]
  PSMB3 (104047161): proteasome subunit beta type-3 [K02735; EC 3.4.25.1]
  PSMB2 (104042593): proteasome subunit beta type-2 [K02734; EC 3.4.25.1]
  PSMB1 (104040046): proteasome subunit beta type-1 [K02732; EC 3.4.25.1]
  PSMB4 (104051952): LOW QUALITY PROTEIN: proteasome subunit beta type-4 [K02736; EC 3.4.25.1]
  IFNG (104047403): interferon gamma [K04687]
  PSMF1 (104045076): proteasome inhibitor PI31 subunit [K06700]
  POMP (104040618): proteasome maturation protein [K11599]

The pathway described above: Proteasome - Phalacrocorax carbo (great cormorant)
KEGG pathway pcao03050
Class: Genetic Information Processing > Folding, sorting and degradation

The proteasome is a protein-destroying apparatus involved in many essential cellular functions, such as regulation of cell cycle, cell differentiation, signal transduction pathways, antigen processing for appropriate immune responses, stress signaling, inflammatory responses, and apoptosis. It is capable of degrading a variety of cellular proteins in a rapid and timely fashion and most substrate proteins are modified by ubiquitin before their degradation by the proteasome. The proteasome is a large protein complex consisting of a proteolytic core called the 20S particle and ancillary factors that regulate its activity in various ways. The most common form is the 26S proteasome containing one 20S core particle and two 19S regulatory particles that enable the proteasome to degrade ubiquitinated proteins by an ATP-dependent mechanism. Another form is the immunoproteasome containing two 11S regulatory particles, PA28 alpha and PA28 beta, which are induced by interferon gamma under the conditions of intensified immune response. Other regulatory particles include PA28 gamma and PA200. Although PA28 gamma also belongs to a family of activators of the 20S proteasome, it is localized within the nucleus and forms a homoheptamer. PA28 gamma has been implicated in the regulation of cell cycle progression and apoptosis. PA200 has been identified as a large nuclear protein that stimulates proteasomal hydrolysis of peptides.
